Organism: Microbacterium ulmi. Proteins placed by automatic annotation (unreviewed entries).

Sub-pathway: D-glyceraldehyde 3-phosphate and beta-D-fructose 6-phosphate from D-ribose 5-phosphate and D-xylulose 5-phosphate (non-oxidative stage)
Step 2 of 3: transaldolase (EC 2.2.1.2). Genes: tal (HLA99_03030, A0A7Y2LYB1)
  D-sedoheptulose 7-phosphate + D-glyceraldehyde 3-phosphate = D-erythrose 4-phosphate + beta-D-fructose 6-phosphate [RHEA:17053]

Sub-pathway: D-ribulose 5-phosphate from D-glucose 6-phosphate (oxidative stage)
Step 1 of 3: glucose-6-phosphate dehydrogenase (NADP(+)) (EC 1.1.1.49); glucose-6-phosphate dehydrogenase [NAD(P)(+)] (EC 1.1.1.363). Genes: zwf (HLA99_03020, A0A7Y2LXV0)
  D-glucose 6-phosphate + NADP(+) = 6-phospho-D-glucono-1,5-lactone + NADPH + H(+) [RHEA:15841]
Step 2 of 3: 6-phosphogluconolactonase (EC 3.1.1.31). Genes: pgl (HLA99_03010, A0A7Y2Q0P2)
  6-phospho-D-glucono-1,5-lactone + H2O = 6-phospho-D-gluconate + H(+) [RHEA:12556]
Step 3 of 3: phosphogluconate dehydrogenase (NADP(+)-dependent, decarboxylating) (EC 1.1.1.44). Genes: gndA (HLA99_00150, A0A7Y2PYI8)
  6-phospho-D-gluconate + NADP(+) = D-ribulose 5-phosphate + CO2 + NADPH [RHEA:10116]

Pathway: pentose phosphate pathway (carbohydrate degradation) in Microbacterium ulmi.
